Organism: Pseudonocardia kunmingensis. Proteins placed by automatic annotation (unreviewed entries).

Sub-pathway: N(2)-acetyl-L-ornithine from L-glutamate
Step 1 of 4: amino-acid N-acetyltransferase (EC 2.3.1.1); glutamate N-acetyltransferase (EC 2.3.1.35). Genes: argJ (FB558_0222, A0A543DVW9)
  L-glutamate + acetyl-CoA = N-acetyl-L-glutamate + CoA + H(+) [RHEA:24292]
  N(2)-acetyl-L-ornithine + L-glutamate = N-acetyl-L-glutamate + L-ornithine [RHEA:15349]
Step 2 of 4: acetylglutamate kinase (EC 2.7.2.8). Genes: argB (FB558_0221, A0A543DVY4)
  N-acetyl-L-glutamate + ATP = N-acetyl-L-glutamyl 5-phosphate + ADP [RHEA:14629]
Step 3 of 4: N-acetyl-gamma-glutamyl-phosphate reductase (EC 1.2.1.38). Genes: argC (FB558_0223, A0A543DVW4)
  N-acetyl-L-glutamate 5-semialdehyde + phosphate + NADP(+) = N-acetyl-L-glutamyl 5-phosphate + NADPH + H(+) [RHEA:21588]
Step 4 of 4: acetylornithine transaminase (EC 2.6.1.11). Genes: argD (FB558_0220, A0A543DVX9)
  N(2)-acetyl-L-ornithine + 2-oxoglutarate = N-acetyl-L-glutamate 5-semialdehyde + L-glutamate [RHEA:18049]

Sub-pathway: carbamoyl phosphate from bicarbonate
Step 1 of 1: carbamoyl-phosphate synthase (glutamine-hydrolyzing) (EC 6.3.5.5). Genes: carA (FB558_7096, A0A543D3Z7)
  hydrogencarbonate + L-glutamine + 2 ATP + H2O = carbamoyl phosphate + L-glutamate + 2 ADP + phosphate + 2 H(+) [RHEA:18633]
  L-glutamine + H2O = L-glutamate + NH4(+) [RHEA:15889]
Step 1 of 1: carbamoyl-phosphate synthase (glutamine-hydrolyzing) (EC 6.3.5.5); carbamoyl-phosphate synthase (ammonia) (EC 6.3.4.16). Genes: carB (FB558_7095, A0A543D3Z5)
  hydrogencarbonate + L-glutamine + 2 ATP + H2O = carbamoyl phosphate + L-glutamate + 2 ADP + phosphate + 2 H(+) [RHEA:18633]
  hydrogencarbonate + NH4(+) + 2 ATP = carbamoyl phosphate + 2 ADP + phosphate + 2 H(+) [RHEA:18029]

Sub-pathway: L-arginine from L-ornithine and carbamoyl phosphate
Step 2 of 3: argininosuccinate synthase (EC 6.3.4.5). Genes: argG (FB558_0217, A0A543DVV7)
  L-citrulline + L-aspartate + ATP = 2-(N(omega)-L-arginino)succinate + AMP + diphosphate + H(+) [RHEA:10932]
Step 3 of 3: argininosuccinate lyase (EC 4.3.2.1). Genes: argH (FB558_0216, A0A543DW18)
  2-(N(omega)-L-arginino)succinate = fumarate + L-arginine [RHEA:24020]

Not placed at a step:
Other members. Genes: argR (FB558_0218, A0A543DVX6)

Pathway: L-arginine biosynthesis (amino-acid biosynthesis) in Pseudonocardia kunmingensis.
